Pentose phosphate pathway in Conexibacter woesei DSM 14684

Genome GCF_000025265.1 (Actinomycetota); 7 of 8 orthologous groups present.

- Zwf, Glucose-6-phosphate dehydrogenase (COG0364; EC 1.1.1.49): CWOE_RS06115 (WP_012932700.1, 488 aa), CWOE_RS12515 (WP_012933983.1, 471 aa), CWOE_RS24840 (WP_012936411.1, 481 aa)
  D-glucose 6-phosphate + NADP(+) = 6-phospho-D-glucono-1,5-lactone + NADPH + H(+)
- Pgl, 6-phosphogluconolactonase (COG0363; EC 3.1.1.31): CWOE_RS23565 (WP_012936156.1, 233 aa)
  6-phospho-D-glucono-1,5-lactone + H2O = 6-phospho-D-gluconate + H(+)
- Gnd, 6-phosphogluconate dehydrogenase (COG0362; EC 1.1.1.44): CWOE_RS21580 (WP_012935766.1, 480 aa)
  6-phospho-D-gluconate + NADP(+) = D-ribulose 5-phosphate + CO2 + NADPH
- Rpe, Ribulose-5-phosphate 3-epimerase (COG0036; EC 5.1.3.1): CWOE_RS18620 (WP_012935188.1, 228 aa)
  D-ribulose 5-phosphate = D-xylulose 5-phosphate
- RpiB, Ribose 5-phosphate isomerase B (COG0698; EC 5.3.1.6): CWOE_RS03105 (WP_012932109.1, 152 aa), CWOE_RS15820 (WP_012934639.1, 151 aa), CWOE_RS23255 (WP_012936094.1, 147 aa), CWOE_RS23555 (WP_012936154.1, 152 aa)
  aldehydo-D-ribose 5-phosphate = D-ribulose 5-phosphate
- TktA, Transketolase (COG0021; EC 2.2.1.1): CWOE_RS00525 (WP_012931592.1, 662 aa)
  D-sedoheptulose 7-phosphate + D-glyceraldehyde 3-phosphate = aldehydo-D-ribose 5-phosphate + D-xylulose 5-phosphate
- TalB, Transaldolase (COG0176; EC 2.2.1.2): CWOE_RS19010 (WP_012935263.1, 229 aa), CWOE_RS23560 (WP_012936155.1, 920 aa), CWOE_RS27490 (WP_148261392.1, 231 aa)
  D-sedoheptulose 7-phosphate + D-glyceraldehyde 3-phosphate = D-erythrose 4-phosphate + beta-D-fructose 6-phosphate
Not found in this genome: RpiA (COG0120)
